panic disorder
Mus musculus, Rat Genome Database disease ontology annotations

An anxiety disorder that is characterized by unexpected and repeated episodes of intense fear accompanied by physical symptoms that may include chest pain, heart palpitations, shortness of breath, dizziness, or abdominal distress.

Identifier: DOID:594
Synonyms: panic anxiety syndrome; Panic Attack; Panic Attacks; Panic Disorders
Parent terms: is a anxiety disorder
Evidence codes: ISO sequence orthology

Genes annotated directly (17):
- Adora1 (adenosine A1 receptor): ISO from GAD PMID:15118671
- Adora2a (adenosine A2a receptor): ISO from CTD PMID:12825092
- Adra2a (adrenergic receptor, alpha 2a): ISO from CTD PMID:14656453
- Atad3a (ATPase family, AAA domain containing 3A): ISO from ClinVar PMID:25741868
- Cckbr (cholecystokinin B receptor): ISO PMID:15354400; ISO from CTD PMID:8878350
- Comt (catechol-O-methyltransferase): ISO from ClinVar PMID:25741868
- Crh (corticotropin releasing hormone): ISO PMID:14675801
- Htr1a (5-hydroxytryptamine (serotonin) receptor 1A): ISO PMID:20817074; ISO PMID:21421022
- Ins2 (insulin II): ISO from CTD PMID:12073167
- Manea (mannosidase, endo-alpha): susceptibility, ISO PMID:24473444
- Maoa (monoamine oxidase A): ISO PMID:15670397
- Mbl2 (mannose-binding lectin (protein C) 2): susceptibility, ISO PMID:24856568
- Nps (neuropeptide S): ISO PMID:20705147
- Npsr1 (neuropeptide S receptor 1): ISO PMID:20705147
- Slc20a2 (solute carrier family 20, member 2): ISO from ClinVar PMID:25741868
- Slc25a42 (solute carrier family 25, member 42): ISO from ClinVar PMID:25741868
- Tph2 (tryptophan hydroxylase 2): ISO PMID:22511363 | susceptibility, ISO PMID:17123728
